A KEGG organism pathway
Organism: Thermococcus sp. 2319x1 (Prokaryotes > Archaea > Methanobacteriota > Thermococcus)
The steps and any description are KEGG's general ones. This genome's genes are matched to them by orthology.

[Genes]
- ADU37_CDS15890: Translation elongation factor 1 alpha subunit [K03231]
- ADU37_CDS01990: Uncharacterized protein [K07562]

The pathway described above: Nucleocytoplasmic transport - Thermococcus sp. 2319x1
KEGG pathway thv03013
Class: Genetic Information Processing > Translation
